Transport in unclassified Lachnospiraceae (metagenomic species pangenome msp_1118)
Subsystem of Gut microbiome atlas model msp_1118, a genome-scale metabolic model of unclassified Lachnospiraceae (metagenomic species pangenome msp_1118). It holds 141 reactions.
The model file names no subsystems; reactions are grouped by the subsystem or pathway that their identifiers have in BiGG, VMH, KEGG or MetaCyc, so a group may be only a fragment of its pathway.

1. t_Cl
   Cl- [boundary] ⇌ Cl- [cytosol]

2. t_Sulfate
   Sulfate [boundary] ⇌ Sulfate [cytosol]

3. t_Cu2+
   Cu2+ [boundary] ⇌ Cu2+ [cytosol]

4. t_Mg
   Mg [boundary] ⇌ Mg [cytosol]

5. t_Ca2+
   Ca2+ [boundary] ⇌ Ca2+ [cytosol]

6. t_NH3
   NH3 [boundary] ⇌ NH3 [cytosol]

7. t_H2O
   H2O [boundary] ⇌ H2O [cytosol]

8. t_Biomass
   Biomass [boundary] ⇌ Biomass [cytosol]

9. t_D-Lactate
   D-Lactate [boundary] ⇌ D-Lactate [cytosol]

10. t_Formate
   Formate [boundary] ⇌ Formate [cytosol]

11. t_L-Lactate
   L-Lactate [boundary] ⇌ L-Lactate [cytosol]

12. t_Nitrite
   Nitrite [boundary] ⇌ Nitrite [cytosol]

13. t_Phosphate
   Phosphate [boundary] ⇌ Phosphate [cytosol]

14. t_Propionate
   Propionate [boundary] ⇌ Propionate [cytosol]

15. t_O2
   O2 [boundary] ⇌ O2 [cytosol]

16. t_D-Glucose
   D-Glucose [boundary] ⇌ D-Glucose [cytosol]

17. t_CO2
   CO2 [boundary] ⇌ CO2 [cytosol]

18. t_Acetate
   Acetate [boundary] ⇌ Acetate [cytosol]

19. t_Succinate
   Succinate [boundary] ⇌ Succinate [cytosol]

20. t_H2S
   H2S [boundary] ⇌ H2S [cytosol]

21. t_Fe2
   Fe2+ [boundary] ⇌ Fe2+ [cytosol]

22. t_fe3
   fe3 [boundary] ⇌ fe3 [cytosol]

23. t_Acetaldehyde
   Acetaldehyde [boundary] ⇌ Acetaldehyde [cytosol]

24. t_Adenosine
   Adenosine [boundary] ⇌ Adenosine [cytosol]

25. t_AMP
   AMP [boundary] ⇌ AMP [cytosol]

26. t_BIOT
   BIOT [boundary] ⇌ BIOT [cytosol]

27. t_Cytidine
   Cytidine [boundary] ⇌ Cytidine [cytosol]

28. t_Cytosine
   Cytosine [boundary] ⇌ Cytosine [cytosol]

29. t_DAlanine
   D-Alanine [boundary] ⇌ D-Alanine [cytosol]

30. t_Deoxyadenosine
   Deoxyadenosine [boundary] ⇌ Deoxyadenosine [cytosol]

31. t_Deoxyguanosine
   Deoxyguanosine [boundary] ⇌ Deoxyguanosine [cytosol]

32. t_Deoxyinosine
   Deoxyinosine [boundary] ⇌ Deoxyinosine [cytosol]

33. t_Deoxyuridine
   Deoxyuridine [boundary] ⇌ Deoxyuridine [cytosol]

34. t_DRibose
   D-Ribose [boundary] ⇌ D-Ribose [cytosol]

35. t_Glycerol
   Glycerol [boundary] ⇌ Glycerol [cytosol]

36. t_GSH
   GSH [boundary] ⇌ GSH [cytosol]

37. t_Guanine
   Guanine [boundary] ⇌ Guanine [cytosol]

38. t_H2S2O3
   H2S2O3 [boundary] ⇌ H2S2O3 [cytosol]

39. t_Heme
   Heme [boundary] ⇌ Heme [cytosol]

40. t_Homocysteine
   Homocysteine [boundary] ⇌ Homocysteine [cytosol]

41. t_HYXN
   HYXN [boundary] ⇌ HYXN [cytosol]

42. t_Inosine
   Inosine [boundary] ⇌ Inosine [cytosol]

43. t_LACT
   LACT [boundary] ⇌ LACT [cytosol]

44. t_LAlanine
   L-Alanine [boundary] ⇌ L-Alanine [cytosol]

45. t_LArabinose
   L-Arabinose [boundary] ⇌ L-Arabinose [cytosol]

46. t_LArginine
   L-Arginine [boundary] ⇌ L-Arginine [cytosol]

47. t_LAsparagine
   L-Asparagine [boundary] ⇌ L-Asparagine [cytosol]

48. t_LAspartate
   L-Aspartate [boundary] ⇌ L-Aspartate [cytosol]

49. t_LCysteine
   L-Cysteine [boundary] ⇌ L-Cysteine [cytosol]

50. t_LGlutamate
   L-Glutamate [boundary] ⇌ L-Glutamate [cytosol]

51. t_LGlutamine
   L-Glutamine [boundary] ⇌ L-Glutamine [cytosol]

52. t_LHistidine
   L-Histidine [boundary] ⇌ L-Histidine [cytosol]

53. t_LInositol
   L-Inositol [boundary] ⇌ L-Inositol [cytosol]

54. t_LIsoleucine
   L-Isoleucine [boundary] ⇌ L-Isoleucine [cytosol]

55. t_LLeucine
   L-Leucine [boundary] ⇌ L-Leucine [cytosol]

56. t_LLysine
   L-Lysine [boundary] ⇌ L-Lysine [cytosol]

57. t_LMethionine
   L-Methionine [boundary] ⇌ L-Methionine [cytosol]

58. t_LPhenylalanine
   L-Phenylalanine [boundary] ⇌ L-Phenylalanine [cytosol]

59. t_LThreonine
   L-Threonine [boundary] ⇌ L-Threonine [cytosol]

60. t_LTryptophan
   L-Tryptophan [boundary] ⇌ L-Tryptophan [cytosol]

61. t_LTyrosine
   L-Tyrosine [boundary] ⇌ L-Tyrosine [cytosol]

62. t_LValine
   L-Valine [boundary] ⇌ L-Valine [cytosol]

63. t_Maltose
   Maltose [boundary] ⇌ Maltose [cytosol]

64. t_Niacin
   Niacin [boundary] ⇌ Niacin [cytosol]

65. t_Ornithine
   Ornithine [boundary] ⇌ Ornithine [cytosol]

66. t_PPi
   PPi [boundary] ⇌ PPi [cytosol]

67. t_XAN
   XAN [boundary] ⇌ XAN [cytosol]

68. t_5Deoxyadenosine
   5'-Deoxyadenosine [boundary] ⇌ 5'-Deoxyadenosine [cytosol]

69. t_Acetoacetate
   Acetoacetate [boundary] ⇌ Acetoacetate [cytosol]

70. t_Calomide
   Calomide [boundary] ⇌ Calomide [cytosol]

71. t_Cbl
   Cbl [boundary] ⇌ Cbl [cytosol]

72. t_Citrate
   Citrate [boundary] ⇌ Citrate [cytosol]

73. t_CysGly
   Cys-Gly [boundary] ⇌ Cys-Gly [cytosol]

74. t_Glycine
   Glycine [boundary] ⇌ Glycine [cytosol]

75. t_Glycolaldehyde
   Glycolaldehyde [boundary] ⇌ Glycolaldehyde [cytosol]

76. t_LProline
   L-Proline [boundary] ⇌ L-Proline [cytosol]

77. t_Methanol
   Methanol [boundary] ⇌ Methanol [cytosol]

78. t_NAcetylDglucosamine
   N-Acetyl-D-glucosamine [boundary] ⇌ N-Acetyl-D-glucosamine [cytosol]

79. t_Putrescine
   Putrescine [boundary] ⇌ Putrescine [cytosol]

80. t_Pyridoxal
   Pyridoxal [boundary] ⇌ Pyridoxal [cytosol]

81. t_Riboflavin
   Riboflavin [boundary] ⇌ Riboflavin [cytosol]

82. t_Sorbitol
   Sorbitol [boundary] ⇌ Sorbitol [cytosol]

83. t_Spermidine
   Spermidine [boundary] ⇌ Spermidine [cytosol]

84. t_Sucrose
   Sucrose [boundary] ⇌ Sucrose [cytosol]

85. t_Taurine
   Taurine [boundary] ⇌ Taurine [cytosol]

86. t_Thiamin
   Thiamin [boundary] ⇌ Thiamin [cytosol]

87. t_Uracil
   Uracil [boundary] ⇌ Uracil [cytosol]

88. t_Uridine
   Uridine [boundary] ⇌ Uridine [cytosol]

89. t_Mn2+
   Mn2+ [boundary] ⇌ Mn2+ [cytosol]

90. t_Fumarate
   Fumarate [boundary] ⇌ Fumarate [cytosol]

91. t_Adenine
   Adenine [boundary] ⇌ Adenine [cytosol]

92. t_4-Hydroxybenzoate
   4-Hydroxybenzoate [boundary] ⇌ 4-Hydroxybenzoate [cytosol]

93. t_Co2+
   Co2+ [boundary] ⇌ Co2+ [cytosol]

94. t_D-Glutamate
   D-Glutamate [boundary] ⇌ D-Glutamate [cytosol]

95. t_Chorismate
   Chorismate [boundary] ⇌ Chorismate [cytosol]

96. t_Folate
   Folate [boundary] ⇌ Folate [cytosol]

97. t_N-Acetyl-D-mannosamine
   N-Acetyl-D-mannosamine [boundary] ⇌ N-Acetyl-D-mannosamine [cytosol]

98. t_Siroheme
   Siroheme [boundary] ⇌ Siroheme [cytosol]

99. t_Selenate
   Selenate [boundary] ⇌ Selenate [cytosol]

100. t_Menaquinone 7
   Menaquinone 7 [boundary] ⇌ Menaquinone 7 [cytosol]

101. NADH dehydrogenase (menaquinone-7 & 4 protons) (rxn13727), EC 1.6.5.3
   NADH [cytosol] + 5 H+ [cytosol] + Menaquinone 7 [cytosol] → NAD [cytosol] + mql7 [cytosol] + 4 H+ [extracellularC]

102. NADH dehydrogenase (Menaquinone 7 & 2 protons) (rxn12665)
   NADH [cytosol] + 3 H+ [cytosol] + Menaquinone 7 [cytosol] → NAD [cytosol] + mql7 [cytosol] + 2 H+ [extracellularC]

103. t_2-Demethylmenaquinone 8
   2-Demethylmenaquinone 8 [boundary] ⇌ 2-Demethylmenaquinone 8 [cytosol]

104. NADH dehydrogenase (demethylmenaquinone-8 & 3 protons) (periplasm) (rxn08974), EC 1.6.5.3
   NADH [cytosol] + 2-Demethylmenaquinone 8 [cytosol] + H+ [extracellularC] → NAD [cytosol] + 2-Demethylmenaquinol 8 [cytosol]

105. NADH dehydrogenase (demethylmenaquinone-8 & 2.8 protons) (rxn10124), EC 1.6.5.3
   NADH [cytosol] + 3.8 H+ [cytosol] + 2-Demethylmenaquinone 8 [cytosol] → NAD [cytosol] + 2-Demethylmenaquinol 8 [cytosol] + 2.8 H+ [extracellularC]

106. t_Menaquinone 8
   Menaquinone 8 [boundary] ⇌ Menaquinone 8 [cytosol]

107. NADH dehydrogenase (menaquinone-8 & 3 protons) (periplasm) (rxn08973), EC 1.6.5.3
   NADH [cytosol] + 4 H+ [cytosol] + Menaquinone 8 [cytosol] → NAD [cytosol] + Menaquinol 8 [cytosol] + 3 H+ [extracellularC]

108. NADH dehydrogenase (menaquinone-8 & 2 protons) (rxn10123), EC 1.6.5.3
   NADH [cytosol] + 3 H+ [cytosol] + Menaquinone 8 [cytosol] → NAD [cytosol] + Menaquinol 8 [cytosol] + 2 H+ [extracellularC]

109. t_Ubiquinone-8
   Ubiquinone-8 [boundary] ⇌ Ubiquinone-8 [cytosol]

110. t_2-Oxobutyrate
   2-Oxobutyrate [boundary] ⇌ 2-Oxobutyrate [cytosol]

111. t_3MOP
   3MOP [boundary] ⇌ 3MOP [cytosol]

112. t_Neu5Ac
   Neu5Ac [boundary] ⇌ Neu5Ac [cytosol]

113. t_Glycerol-3-phosphate
   Glycerol-3-phosphate [boundary] ⇌ Glycerol-3-phosphate [cytosol]

114. t_H+
   H+ [boundary] ⇌ H+ [cytosol]

115. t_indol
   indol [boundary] ⇌ indol [cytosol]

116. t_Nicotinamide ribonucleotide
   Nicotinamide ribonucleotide [boundary] ⇌ Nicotinamide ribonucleotide [cytosol]

117. t_PAN
   PAN [boundary] ⇌ PAN [cytosol]

118. t_Pyridoxal phosphate
   Pyridoxal phosphate [boundary] ⇌ Pyridoxal phosphate [cytosol]

119. t_Zn2+
   Zn2+ [boundary] ⇌ Zn2+ [cytosol]

120. t_1,2-Diacyl-sn-glycerol dioctadecanoyl
   1,2-Diacyl-sn-glycerol dioctadecanoyl [boundary] ⇌ 1,2-Diacyl-sn-glycerol dioctadecanoyl [cytosol]

121. t_meso-2,6-Diaminopimelate
   meso-2,6-Diaminopimelate [boundary] ⇌ meso-2,6-Diaminopimelate [cytosol]

122. t_L-Serine
   L-Serine [boundary] ⇌ L-Serine [cytosol]

123. t_D-Fructose
   D-Fructose [boundary] ⇌ D-Fructose [cytosol]

124. t_D-Mannose
   D-Mannose [boundary] ⇌ D-Mannose [cytosol]

125. t_beta D-Galactose
   beta D-Galactose [boundary] ⇌ beta D-Galactose [cytosol]

126. t_L-Fucose
   L-Fucose [boundary] ⇌ L-Fucose [cytosol]

127. t_Arabinan
   Arabinan [boundary] ⇌ Arabinan [cytosol]

128. t_Starch
   Starch [boundary] ⇌ Starch [cytosol]

129. t_octanoate
   octanoate [boundary] ⇌ octanoate [cytosol]

130. t_Melibiose
   Melibiose [boundary] ⇌ Melibiose [cytosol]

131. t_Amylose
   Amylose [boundary] ⇌ Amylose [cytosol]

132. t_Raffinose_Melitose
   Melitose [boundary] ⇌ Melitose [cytosol]

133. t_Isovaleric_acid
   Isovaleric acid [boundary] ⇌ Isovaleric acid [cytosol]

134. t_H2O2
   H2O2 [boundary] ⇌ H2O2 [cytosol]

135. t_Nitric_oxide
   NO [boundary] ⇌ NO [cytosol]

136. NADH dehydrogenase (ubiquinone-8 & 3 protons) (periplasm) (rxn08972), EC 1.6.5.3
   NADH [cytosol] + 4 H+ [cytosol] + Ubiquinone-8 [cytosol] → NAD [cytosol] + Ubiquinol-8 [cytosol] + 3 H+ [extracellularC]

137. NADH:ubiquinone oxidoreductase (rxn06111), EC 1.6.5.3, 1.6.99.3
   QH2 [cytosol] → Q [cytosol] + 2 H+ [extracellularC]

138. NADH dehydrogenase (ubiquinone-8 & 4 protons) (rxn13726), EC 1.6.5.3
   NADH [cytosol] + 5 H+ [cytosol] + Ubiquinone-8 [cytosol] → NAD [cytosol] + Ubiquinol-8 [cytosol] + 4 H+ [extracellularC]

139. NADH dehydrogenase (methylmenaquinone-7 & 4 protons) (rxn13729), EC 1.6.5.3
   NADH [cytosol] + 5 H+ [cytosol] + methylmenaquinone 7 [cytosol] → NAD [cytosol] + methymenaquinol 7 [cytosol] + 4 H+ [extracellularC]

140. NADH dehydrogenase (ubiquinone-8 & 3.5 protons) (rxn10122), EC 1.6.5.3
   NADH [cytosol] + 4.5 H+ [cytosol] + Ubiquinone-8 [cytosol] → NAD [cytosol] + Ubiquinol-8 [cytosol] + 3.5 H+ [extracellularC]

141. t_Sulfite
   Sulfite [boundary] ⇌ Sulfite [cytosol]